A KEGG organism pathway
Organism: Sphingomonas suaedae (Prokaryotes > Bacteria > Alphaproteobacteria > Sphingomonas)
Derived from the reference map by orthology, which does not show that the pathway is active here.

Reactions
* Adipyl-CoA => 5-Carboxy-2-pentenoyl-CoA. Adipyl-CoA + FAD <=> 5-Carboxy-2-pentenoyl-CoA + FADH2 (R06943, EC 1.3.99.-). Catalysed by acyl-CoA dehydrogenase: FPZ54_06340.
* 5-Carboxy-2-pentenoyl-CoA => (3S)-3-Hydroxyadipyl-CoA. 5-Carboxy-2-pentenoyl-CoA + H2O <=> (3S)-3-Hydroxyadipyl-CoA (R06942, EC 4.2.1.17). Catalysed by enoyl-CoA hydratase: FPZ54_00915.

This pathway is Caprolactam degradation - Sphingomonas suaedae.
KEGG pathway ssua00930
Class: Metabolism > Xenobiotics biodegradation and metabolism
